Ubiquinone biosynthesis in Aquidulcibacter paucihalophilus 19MK03-0.1R-21

Genome GCA_030285985.1 (Alphaproteobacteria); 8 of 9 orthologous groups present.

- UbiA, 4-hydroxybenzoate polyprenyltransferase (COG0382; EC 2.5.1.39): KB221_03400 (WIY70076.1, 348 aa)
  an all-trans-polyprenyl diphosphate + 4-hydroxybenzoate = a 4-hydroxy-3-(all-trans-polyprenyl)benzoate + diphosphate
- UbiD, 3-polyprenyl-4-hydroxybenzoate decarboxylase catalytic subunit (COG0043; EC 4.1.1.98): KB221_05330 (WIY70443.1, 509 aa)
  a 4-hydroxy-3-(all-trans-polyprenyl)benzoate + H(+) = a 2-(all-trans-polyprenyl)phenol + CO2
- UbiX, 3-polyprenyl-4-hydroxybenzoate decarboxylase partner subunit (COG0163; EC 2.5.1.129): KB221_10215 (WIY68470.1, 189 aa)
  dimethylallyl phosphate + FMNH2 = prenylated FMNH2 + phosphate
- UbiH, 2-polyprenyl-6-methoxyphenol hydroxylase (COG0654; EC 1.14.13.240): KB221_01265 (WIY69666.1, 417 aa), KB221_02435 (WIY69889.1, 397 aa), KB221_11960 (WIY68793.1, 763 aa)
  a 2-(all-trans-polyprenyl)phenol + NADPH + O2 + H(+) = a 3-(all-trans-polyprenyl)benzene-1,2-diol + NADP(+) + H2O
- AarF, Probable protein kinase of UbiI (COG0661): KB221_00355 (WIY69492.1, 531 aa)
- UbiG, 2-polyprenyl-6-hydroxyphenol methylase (COG2227; EC 2.1.1.222): KB221_02340 (WIY69870.1, 267 aa)
  a 3-(all-trans-polyprenyl)benzene-1,2-diol + S-adenosyl-L-methionine = a 2-methoxy-6-(all-trans-polyprenyl)phenol + S-adenosyl-L-homocysteine + H(+)
- COQ7, Demethoxyubiquinone hydroxylase (COG2941; EC 1.14.99.60): KB221_00100 (WIY69444.1, 202 aa)
  a 5-methoxy-2-methyl-3-(all-trans-polyprenyl)benzene-1,4-diol + AH2 + O2 = a 3-demethylubiquinol + A + H2O
- COQ4, Ubiquinone biosynthesis protein COQ4 (COG5031; EC 4.1.1.130): KB221_08060 (WIY68066.1, 251 aa)
  a 4-hydroxy-3-methoxy-5-(all-trans-polyprenyl)benzoate + H(+) = a 2-methoxy-6-(all-trans-polyprenyl)phenol + CO2
Not found in this genome: UbiC (COG3161)
